EMBL GEMs Herbidospora sakaeratensis NBRC 102641: Galactose metabolism
Organism: Herbidospora sakaeratensis NBRC 102641
4 reactions and 3 genes.
The model file names no subsystems; reactions are grouped by the subsystem or pathway that their identifiers have in BiGG, VMH, KEGG or MetaCyc, so a group may be only a fragment of its pathway.

- Alpha-D-Galactose 1-phosphate + H+ + UTP ⇌ Diphosphate + UDPgalactose in the cytosol. Galactose 1 phosphate uridylyltransferase (EC 2.7.7.64), encoded by WP_062342383.1.
- H2O + Raffinose → D-Galactose + Sucrose in the cytosol. Raffinose galactohydrolase (EC 3.2.1.22), encoded by WP_062339193.1.
- H2O + Tryptophanyl-beta-D-glucuronide → D-Glucuronate + H+ + L-Tryptophan in the cytosol. Beta-glucuronidase (tryptophanyl), encoded by WP_083976441.1.
- L-Tryptophan + UDP-D-glucuronate ⇌ UDP + Tryptophanyl-beta-D-glucuronide in the cytosol. Glucuronosyltransferase (tryptophanyl), no gene assigned.